Glycine cleavage in Lonsdalea britannica 477

Genome GCF_003515985.1 (Gammaproteobacteria); 5 of 5 orthologous groups present.

- GcvP1, Glycine cleavage system protein P (pyridoxal-binding), N-terminal domain (COG0403; EC 1.4.4.2): CKQ53_RS08190 (WP_094118271.1, 957 aa)
- GcvP2, Glycine cleavage system protein P (pyridoxal-binding), C-terminal domain (COG1003; EC 1.4.4.2): CKQ53_RS08190 (WP_094118271.1, 957 aa)
- GcvT, Glycine cleavage system protein T (aminomethyltransferase) (COG0404; EC 2.1.2.10): CKQ53_RS08180 (WP_094118269.1, 366 aa)
- GcvH, Glycine cleavage system protein H (lipoate-binding) (COG0509): CKQ53_RS08185 (WP_094118270.1, 133 aa)
- Lpd, Dihydrolipoyl dehydrogenase (COG1249; EC 1.8.1.4): CKQ53_RS02340 (WP_085652938.1, 474 aa), CKQ53_RS05480 (WP_094117923.1, 450 aa), CKQ53_RS16325 (WP_094117466.1, 643 aa)
